Organism: Mus musculus (translated from human by orthology)

Regulation collected from pathway and interaction resources:
1. Ube2k (Ubiquitin-conjugating enzyme E2 K) activates [this gene product] [HINT, HuRI, IntAct, Lit-BM-17, SIGNOR; PMID 32451438, 33961781, 19549727, 25416956, 32296183, 32814053, 16714285, 27173435]
2. Atm (Serine-protein kinase ATM) activates [this gene product] [PhosphoSite, REACH, SIGNOR, SPIKE, Sparser; PMID 27195665, 17525332]
3. Cdk1 (Cyclin-dependent kinase 1) activates [this gene product] [SIGNOR; PMID 38309501]
4. Cdk2 (Cyclin-dependent kinase 2) activates [this gene product] [SIGNOR; PMID 38309501]
5. Signalling regulators without a cited paper, each acts on [this gene product]: Tgfbr1 [PhosphoPoint]
6. Phosphorylation at Thr27 by Cdk2 [SIGNOR; PMID 38309501]; Cdk1 [SIGNOR; PMID 38309501]
7. Phosphorylation at Ser124 by Atm [PhosphoSite, REACH, SIGNOR, Sparser; PMID 27195665]
8. Binding partners, no direction known: Pcbp4 [HPRD, SPIKE; PMID 16713569]; Qki [HPRD, SPIKE; PMID 16713569]; Taf9 [HPRD, SPIKE; PMID 16713569]

Target: Rnf138
Identifier: Q9CQE0
Protein name: E3 ubiquitin-protein ligase RNF138